Organism: Pyrodictium occultum. Proteins placed by automatic annotation (unreviewed entries).

Sub-pathway: 5-aminolevulinate from L-glutamyl-tRNA(Glu)
Step 1 of 2: glutamyl-tRNA reductase (EC 1.2.1.70). Genes: hemA (CF15_07410, A0A0V8RWW0)
  (S)-4-amino-5-oxopentanoate + tRNA(Glu) + NADP(+) = L-glutamyl-tRNA(Glu) + NADPH + H(+) [RHEA:12344]
Step 2 of 2: glutamate-1-semialdehyde 2,1-aminomutase (EC 5.4.3.8). Genes: hemL (CF15_04235, A0A0V8RVK7)
  (S)-4-amino-5-oxopentanoate = 5-aminolevulinate [RHEA:14265]

Sub-pathway: coproporphyrinogen-III from 5-aminolevulinate
Step 1 of 4: porphobilinogen synthase (EC 4.2.1.24). Genes: CF15_00480 (A0A0V8RX49)
  2 5-aminolevulinate = porphobilinogen + 2 H2O + H(+) [RHEA:24064]
Step 3 of 4: uroporphyrinogen-III synthase (EC 4.2.1.75). Genes: CF15_04250 (A0A0V8RVB8)
  hydroxymethylbilane = uroporphyrinogen III + H2O [RHEA:18965]

Pathway: protoporphyrin-IX biosynthesis (porphyrin-containing compound metabolism) in Pyrodictium occultum.
